EMBL GEMs Thermus antranikianii DSM 12462: Cell Envelope Biosynthesis
Organism: Thermus antranikianii DSM 12462
90 reactions and 32 genes.
The model file names no subsystems; reactions are grouped by the subsystem or pathway that their identifiers have in BiGG, VMH, KEGG or MetaCyc, so a group may be only a fragment of its pathway.

- Acetoacetyl-ACP + H+ + Nicotinamide adenine dinucleotide phosphate - reduced <=> (3R)-3-Hydroxyacyl-[acyl-carrier protein] + Nicotinamide adenine dinucleotide phosphate in the cytosol. 3-oxoacyl-[acyl-carrier-protein] reductase (n-C4:0) (EC 1.1.1.100), encoded by WP_015717885.1 or WP_015718159.1 or WP_028492833.1 or WP_028494580.1 or WP_038050890.1.
- (3R)-3-Hydroxyacyl-[acyl-carrier protein] => But-2-enoyl-[acyl-carrier protein] + H2O in the cytosol. 3-hydroxyacyl-[acyl-carrier-protein] dehydratase (n-C4:0) (EC 4.2.1.58), encoded by WP_028494044.1.
- But-2-enoyl-[acyl-carrier protein] + H+ + Nicotinamide adenine dinucleotide - reduced => Butyryl-ACP (n-C4:0ACP) + Nicotinamide adenine dinucleotide in the cytosol. Enoyl-[acyl-carrier-protein] reductase (NADH) (n-C4:0) (EC 2.3.1.-), encoded by WP_028493715.1 or WP_028494528.1.
- Butyryl-ACP (n-C4:0ACP) + H+ + Malonyl-[acyl-carrier protein] => 3-Oxohexanoyl-[acyl-carrier protein] + Acyl carrier protein + CO2 in the cytosol. 3-oxoacyl-[acyl-carrier-protein] synthase (n-C6:0) (EC 2.3.1.86), encoded by WP_028494579.1 or WP_028494582.1.
- 3-Oxohexanoyl-[acyl-carrier protein] + H+ + Nicotinamide adenine dinucleotide phosphate - reduced <=> (R)-3-Hydroxyhexanoyl-[acyl-carrier protein] + Nicotinamide adenine dinucleotide phosphate in the cytosol. 3-oxoacyl-[acyl-carrier-protein] reductase (n-C6:0) (EC 2.3.1.86), encoded by WP_015717885.1 or WP_015718159.1 or WP_028492833.1 or WP_028494580.1 or WP_038050890.1.
- (R)-3-Hydroxyhexanoyl-[acyl-carrier protein] => H2O + Trans-Hex-2-enoyl-[acyl-carrier protein] in the cytosol. 3-hydroxyacyl-[acyl-carrier-protein] dehydratase (n-C6:0) (EC 4.2.1.59), encoded by WP_028494044.1.
- H+ + Nicotinamide adenine dinucleotide - reduced + Trans-Hex-2-enoyl-[acyl-carrier protein] => Hexanoyl-ACP (n-C6:0ACP) + Nicotinamide adenine dinucleotide in the cytosol. Enoyl-[acyl-carrier-protein] reductase (NADH) (n-C6:0) (EC 2.3.1.-), encoded by WP_028493715.1 or WP_028494528.1.
- H+ + Hexanoyl-ACP (n-C6:0ACP) + Malonyl-[acyl-carrier protein] => 3-Oxooctanoyl-[acyl-carrier protein] + Acyl carrier protein + CO2 in the cytosol. 3-oxoacyl-[acyl-carrier-protein] synthase (n-C8:0) (EC 2.3.1.86), encoded by WP_028494579.1 or WP_028494582.1.
- 3-Oxooctanoyl-[acyl-carrier protein] + H+ + Nicotinamide adenine dinucleotide phosphate - reduced <=> (R)-3-Hydroxyoctanoyl-[acyl-carrier protein] + Nicotinamide adenine dinucleotide phosphate in the cytosol. 3-oxoacyl-[acyl-carrier-protein] reductase (n-C8:0) (EC 2.3.1.86), encoded by WP_015717885.1 or WP_015718159.1 or WP_028492833.1 or WP_028494580.1 or WP_038050890.1.
- (R)-3-Hydroxyoctanoyl-[acyl-carrier protein] => H2O + Trans-Oct-2-enoyl-[acyl-carrier protein] in the cytosol. 3-hydroxyacyl-[acyl-carrier-protein] dehydratase (n-C8:0) (EC 4.2.1.59), encoded by WP_028494044.1.
- H+ + Nicotinamide adenine dinucleotide - reduced + Trans-Oct-2-enoyl-[acyl-carrier protein] => Nicotinamide adenine dinucleotide + Octanoyl-ACP (n-C8:0ACP) in the cytosol. Enoyl-[acyl-carrier-protein] reductase (NADH) (n-C8:0) (EC 2.3.1.-), encoded by WP_028493715.1 or WP_028494528.1.
- H+ + Malonyl-[acyl-carrier protein] + Octanoyl-ACP (n-C8:0ACP) => 3-Oxodecanoyl-[acyl-carrier protein] + Acyl carrier protein + CO2 in the cytosol. 3-oxoacyl-[acyl-carrier-protein] synthase (n-C10:0) (EC 2.3.1.86), encoded by WP_028494579.1 or WP_028494582.1.
- 3-Oxodecanoyl-[acyl-carrier protein] + H+ + Nicotinamide adenine dinucleotide phosphate - reduced <=> (R)-3-Hydroxydecanoyl-[acyl-carrier protein] + Nicotinamide adenine dinucleotide phosphate in the cytosol. 3-oxoacyl-[acyl-carrier-protein] reductase (n-C10:0) (EC 2.3.1.86), encoded by WP_015717885.1 or WP_015718159.1 or WP_028492833.1 or WP_028494580.1 or WP_038050890.1.
- (R)-3-Hydroxydecanoyl-[acyl-carrier protein] => H2O + Trans-Dec-2-enoyl-[acyl-carrier protein] in the cytosol. 3-hydroxyacyl-[acyl-carrier-protein] dehydratase (n-C10:0) (EC 4.2.1.59), encoded by WP_028494044.1.
- H+ + Nicotinamide adenine dinucleotide - reduced + Trans-Dec-2-enoyl-[acyl-carrier protein] => Decanoyl-ACP (n-C10:0ACP) + Nicotinamide adenine dinucleotide in the cytosol. Enoyl-[acyl-carrier-protein] reductase (NADH) (n-C10:0) (EC 2.3.1.-), encoded by WP_028493715.1 or WP_028494528.1.
- Decanoyl-ACP (n-C10:0ACP) + H+ + Malonyl-[acyl-carrier protein] => 3-Oxododecanoyl-[acyl-carrier protein] + Acyl carrier protein + CO2 in the cytosol. 3-oxoacyl-[acyl-carrier-protein] synthase (n-C12:0) (EC 2.3.1.86), encoded by WP_028494579.1 or WP_028494582.1.
- 3-Oxododecanoyl-[acyl-carrier protein] + H+ + Nicotinamide adenine dinucleotide phosphate - reduced <=> (R)-3-Hydroxydodecanoyl-[acyl-carrier protein] + Nicotinamide adenine dinucleotide phosphate in the cytosol. 3-oxoacyl-[acyl-carrier-protein] reductase (n-C12:0) (EC 2.3.1.86), encoded by WP_015717885.1 or WP_015718159.1 or WP_028492833.1 or WP_028494580.1 or WP_038050890.1.
- (R)-3-Hydroxydodecanoyl-[acyl-carrier protein] => H2O + Trans-Dodec-2-enoyl-[acyl-carrier protein] in the cytosol. 3-hydroxyacyl-[acyl-carrier-protein] dehydratase (n-C12:0) (EC 4.2.1.59), encoded by WP_028494044.1.
- H+ + Nicotinamide adenine dinucleotide - reduced + Trans-Dodec-2-enoyl-[acyl-carrier protein] => Dodecanoyl-ACP (n-C12:0ACP) + Nicotinamide adenine dinucleotide in the cytosol. Enoyl-[acyl-carrier-protein] reductase (NADH) (n-C12:0) (EC 2.3.1.-), encoded by WP_028493715.1 or WP_028494528.1.
- Dodecanoyl-ACP (n-C12:0ACP) + H+ + Malonyl-[acyl-carrier protein] => 3-Oxotetradecanoyl-[acyl-carrier protein] + Acyl carrier protein + CO2 in the cytosol. 3-oxoacyl-[acyl-carrier-protein] synthase (n-C14:0) (EC 2.3.1.86), encoded by WP_028494579.1 or WP_028494582.1.
- 3-Oxotetradecanoyl-[acyl-carrier protein] + H+ + Nicotinamide adenine dinucleotide phosphate - reduced <=> (R)-3-Hydroxytetradecanoyl-[acyl-carrier protein] + Nicotinamide adenine dinucleotide phosphate in the cytosol. 3-oxoacyl-[acyl-carrier-protein] reductase (n-C14:0) (EC 2.3.1.86), encoded by WP_015717885.1 or WP_015718159.1 or WP_028492833.1 or WP_028494580.1 or WP_038050890.1.
- (R)-3-Hydroxytetradecanoyl-[acyl-carrier protein] => H2O + Trans-Tetradec-2-enoyl-[acyl-carrier protein] in the cytosol. 3-hydroxyacyl-[acyl-carrier-protein] dehydratase (n-C14:0) (EC 4.2.1.59), encoded by WP_028494044.1.
- H+ + Nicotinamide adenine dinucleotide - reduced + Trans-Tetradec-2-enoyl-[acyl-carrier protein] => Myristoyl-ACP (n-C14:0ACP) + Nicotinamide adenine dinucleotide in the cytosol. Enoyl-[acyl-carrier-protein] reductase (NADH) (n-C14:0) (EC 2.3.1.-), encoded by WP_028493715.1 or WP_028494528.1.
- H+ + Malonyl-[acyl-carrier protein] + Myristoyl-ACP (n-C14:0ACP) => 3-Oxohexadecanoyl-[acyl-carrier protein] + Acyl carrier protein + CO2 in the cytosol. 3-oxoacyl-[acyl-carrier-protein] synthase (n-C16:0) (EC 2.3.1.86), encoded by WP_028494579.1 or WP_028494582.1.
- 3-Oxohexadecanoyl-[acyl-carrier protein] + H+ + Nicotinamide adenine dinucleotide phosphate - reduced <=> R-3-hydroxypalmitoyl-[acyl-carrier protein] + Nicotinamide adenine dinucleotide phosphate in the cytosol. 3-oxoacyl-[acyl-carrier-protein] reductase (n-C16:0) (EC 2.3.1.86), encoded by WP_015717885.1 or WP_015718159.1 or WP_028492833.1 or WP_028494580.1 or WP_038050890.1.
- R-3-hydroxypalmitoyl-[acyl-carrier protein] => H2O + Trans-Hexadec-2-enoyl-[acyl-carrier protein] in the cytosol. 3-hydroxyacyl-[acyl-carrier-protein] dehydratase (n-C16:0) (EC 4.2.1.59), encoded by WP_028494044.1.
- H+ + Nicotinamide adenine dinucleotide - reduced + Trans-Hexadec-2-enoyl-[acyl-carrier protein] => Nicotinamide adenine dinucleotide + Palmitoyl-ACP (n-C16:0ACP) in the cytosol. Enoyl-[acyl-carrier-protein] reductase (NADH) (n-C16:0) (EC 1.3.1.9), encoded by WP_028493715.1 or WP_028494528.1.
- H+ + Malonyl-[acyl-carrier protein] + Palmitoyl-ACP (n-C16:0ACP) => 3-Oxooctadecanoyl-[acyl-carrier protein] + Acyl carrier protein + CO2 in the cytosol. 3-oxoacyl-[acyl-carrier-protein] synthase (n-C18:0) (EC 2.3.1.41), encoded by WP_028494579.1 or WP_028494582.1.
- 3-Oxooctadecanoyl-[acyl-carrier protein] + H+ + Nicotinamide adenine dinucleotide phosphate - reduced <=> (R)-3-Hydroxyoctadecanoyl-[acyl-carrier protein] + Nicotinamide adenine dinucleotide phosphate in the cytosol. 3-oxoacyl-[acyl-carrier-protein] reductase (n-C18:0) (EC 1.1.1.100), encoded by WP_015717885.1 or WP_015718159.1 or WP_028492833.1 or WP_028494580.1 or WP_038050890.1.
- (R)-3-Hydroxyoctadecanoyl-[acyl-carrier protein] => H2O + Trans-octadec-2-enoyl-[acyl-carrier protein] in the cytosol. 3-hydroxyacyl-[acyl-carrier-protein] dehydratase (n-C18:0) (EC 4.2.1.61), encoded by WP_028494044.1.
- H+ + Nicotinamide adenine dinucleotide - reduced + Trans-octadec-2-enoyl-[acyl-carrier protein] => Nicotinamide adenine dinucleotide + Octadecanoyl-ACP (n-C18:0ACP) in the cytosol. Enoyl-[acyl-carrier-protein] reductase (NADH) (n-C18:0) (EC 1.3.1.9), encoded by WP_028493715.1 or WP_028494528.1.
- H+ + Nicotinamide adenine dinucleotide phosphate - reduced + Trans-octadec-2-enoyl-[acyl-carrier protein] => Nicotinamide adenine dinucleotide phosphate + Octadecanoyl-ACP (n-C18:0ACP) in the cytosol. Enoyl-[acyl-carrier-protein] reductase (NADPH) (n-C18:0) (EC 1.3.1.10), encoded by WP_028493715.1.
- H+ + Nicotinamide adenine dinucleotide phosphate - reduced + Trans-Hexadec-2-enoyl-[acyl-carrier protein] => Nicotinamide adenine dinucleotide phosphate + Palmitoyl-ACP (n-C16:0ACP) in the cytosol. Enoyl-[acyl-carrier-protein] reductase (NADPH) (n-C16:0) (EC 1.3.1.10), encoded by WP_028493715.1.
- H+ + Nicotinamide adenine dinucleotide phosphate - reduced + Trans-Tetradec-2-enoyl-[acyl-carrier protein] => Myristoyl-ACP (n-C14:0ACP) + Nicotinamide adenine dinucleotide phosphate in the cytosol. Enoyl-[acyl-carrier-protein] reductase (NADPH) (n-C14:0) (EC 2.3.1.86), encoded by WP_028493715.1.
- H+ + Nicotinamide adenine dinucleotide phosphate - reduced + Trans-Dodec-2-enoyl-[acyl-carrier protein] => Dodecanoyl-ACP (n-C12:0ACP) + Nicotinamide adenine dinucleotide phosphate in the cytosol. Enoyl-[acyl-carrier-protein] reductase (NADPH) (n-C12:0) (EC 2.3.1.86), encoded by WP_028493715.1.
- H+ + Nicotinamide adenine dinucleotide phosphate - reduced + Trans-Dec-2-enoyl-[acyl-carrier protein] => Decanoyl-ACP (n-C10:0ACP) + Nicotinamide adenine dinucleotide phosphate in the cytosol. Enoyl-[acyl-carrier-protein] reductase (NADPH) (n-C10:0) (EC 2.3.1.86), encoded by WP_028493715.1.
- Trans-Dec-2-enoyl-[acyl-carrier protein] <=> Cis-dec-3-enoyl-[acyl-carrier protein] (n-C10:1) in the cytosol. Trans-2-decenoyl-ACP isomerase, no gene assigned.
- Cis-dec-3-enoyl-[acyl-carrier protein] (n-C10:1) + H+ + Malonyl-[acyl-carrier protein] => 3-oxo-cis-dodec-5-enoyl-[acyl-carrier protein] + Acyl carrier protein + CO2 in the cytosol. 3-oxoacyl-[acyl-carrier-protein] synthase (n-C12:1) (EC 2.3.1.41), encoded by WP_028494579.1 or WP_028494582.1.
- 3-oxo-cis-dodec-5-enoyl-[acyl-carrier protein] + H+ + Nicotinamide adenine dinucleotide phosphate - reduced => (R)-3-hydroxy-cis-dodec-5-enoyl-[acyl-carrier protein] + Nicotinamide adenine dinucleotide phosphate in the cytosol. 3-oxoacyl-[acyl-carrier-protein] reductase (n-C12:1) (EC 1.1.1.100), encoded by WP_015717885.1 or WP_015718159.1 or WP_028492833.1 or WP_028494580.1 or WP_038050890.1.
- (R)-3-hydroxy-cis-dodec-5-enoyl-[acyl-carrier protein] => H2O + Trans-3-cis-5-dodecenoyl-[acyl-carrier protein] in the cytosol. 3-hydroxyacyl-[acyl-carrier-protein] dehydratase (n-C12:1) (EC 4.2.1.61), encoded by WP_028494044.1.
- H+ + Nicotinamide adenine dinucleotide - reduced + Trans-3-cis-5-dodecenoyl-[acyl-carrier protein] => Cis-dodec-5-enoyl-[acyl-carrier protein] (n-C12:1) + Nicotinamide adenine dinucleotide in the cytosol. Enoyl-[acyl-carrier-protein] reductase (NADH) (n-C12:1) (EC 1.3.1.9), encoded by WP_028493715.1 or WP_028494528.1.
- Cis-dodec-5-enoyl-[acyl-carrier protein] (n-C12:1) + H+ + Malonyl-[acyl-carrier protein] => 3-oxo-cis-myristol-7-eoyl-[acyl-carrier protein] + Acyl carrier protein + CO2 in the cytosol. 3-oxoacyl-[acyl-carrier-protein] synthase (n-C14:1) (EC 2.3.1.41), encoded by WP_028494579.1 or WP_028494582.1.
- 3-oxo-cis-myristol-7-eoyl-[acyl-carrier protein] + H+ + Nicotinamide adenine dinucleotide phosphate - reduced => (R)-3-hydroxy-cis-myristol-7-eoyl-[acyl-carrier protein] + Nicotinamide adenine dinucleotide phosphate in the cytosol. 3-oxoacyl-[acyl-carrier-protein] reductase (n-C14:1) (EC 1.1.1.100), encoded by WP_015717885.1 or WP_015718159.1 or WP_028492833.1 or WP_028494580.1 or WP_038050890.1.
- (R)-3-hydroxy-cis-myristol-7-eoyl-[acyl-carrier protein] => H2O + Trans-3-cis-7-myristoleoyl-[acyl-carrier protein] in the cytosol. 3-hydroxyacyl-[acyl-carrier-protein] dehydratase (n-C14:1) (EC 4.2.1.61), encoded by WP_028494044.1.
- H+ + Nicotinamide adenine dinucleotide - reduced + Trans-3-cis-7-myristoleoyl-[acyl-carrier protein] => Nicotinamide adenine dinucleotide + Cis-tetradec-7-enoyl-[acyl-carrier protein] (n-C14:1) in the cytosol. Enoyl-[acyl-carrier-protein] reductase (NADH) (n-C14:1) (EC 1.3.1.9), encoded by WP_028493715.1 or WP_028494528.1.
- H+ + Malonyl-[acyl-carrier protein] + Cis-tetradec-7-enoyl-[acyl-carrier protein] (n-C14:1) => 3-oxo-cis-palm-9-eoyl-[acyl-carrier protein] + Acyl carrier protein + CO2 in the cytosol. 3-oxoacyl-[acyl-carrier-protein] synthase (n-C16:1) (EC 2.3.1.41), encoded by WP_028494579.1 or WP_028494582.1.
- 3-oxo-cis-palm-9-eoyl-[acyl-carrier protein] + H+ + Nicotinamide adenine dinucleotide phosphate - reduced => (R)-3-hydroxy-cis-palm-9-eoyl-[acyl-carrier protein] + Nicotinamide adenine dinucleotide phosphate in the cytosol. 3-oxoacyl-[acyl-carrier-protein] reductase (n-C16:1) (EC 1.1.1.100), encoded by WP_015717885.1 or WP_015718159.1 or WP_028492833.1 or WP_028494580.1 or WP_038050890.1.
- (R)-3-hydroxy-cis-palm-9-eoyl-[acyl-carrier protein] => H2O + Trans-3-cis-9-palmitoleoyl-[acyl-carrier protein] in the cytosol. 3-hydroxyacyl-[acyl-carrier-protein] dehydratase (n-C16:1) (EC 4.2.1.61), encoded by WP_028494044.1.
- H+ + Nicotinamide adenine dinucleotide - reduced + Trans-3-cis-9-palmitoleoyl-[acyl-carrier protein] => Cis-hexadec-9-enoyl-[acyl-carrier protein] (n-C16:1) + Nicotinamide adenine dinucleotide in the cytosol. Enoyl-[acyl-carrier-protein] reductase (NADH) (n-C16:1) (EC 1.3.1.9), encoded by WP_028493715.1 or WP_028494528.1.
- H+ + Cis-hexadec-9-enoyl-[acyl-carrier protein] (n-C16:1) + Malonyl-[acyl-carrier protein] => 3-oxo-cis-vacc-11-enoyl-[acyl-carrier protein] + Acyl carrier protein + CO2 in the cytosol. 3-oxoacyl-[acyl-carrier-protein] synthase (n-C18:1) (EC 2.3.1.179), encoded by WP_028494579.1 or WP_028494582.1.
- 3-oxo-cis-vacc-11-enoyl-[acyl-carrier protein] + H+ + Nicotinamide adenine dinucleotide phosphate - reduced => (R)-3-hydroxy-cis-vacc-11-enoyl-[acyl-carrier protein] + Nicotinamide adenine dinucleotide phosphate in the cytosol. 3-oxoacyl-[acyl-carrier-protein] reductase (n-C18:1) (EC 1.1.1.100), encoded by WP_015717885.1 or WP_015718159.1 or WP_028492833.1 or WP_028494580.1 or WP_038050890.1.
- (R)-3-hydroxy-cis-vacc-11-enoyl-[acyl-carrier protein] => H2O + Trans-3-cis-11-vacceoyl-[acyl-carrier protein] in the cytosol. 3-hydroxyacyl-[acyl-carrier-protein] dehydratase (n-C18:1) (EC 4.2.1.61), encoded by WP_028494044.1.
- H+ + Nicotinamide adenine dinucleotide - reduced + Trans-3-cis-11-vacceoyl-[acyl-carrier protein] => Nicotinamide adenine dinucleotide + Cis-octadec-11-enoyl-[acyl-carrier protein] (n-C18:1) in the cytosol. Enoyl-[acyl-carrier-protein] reductase (NADH) (n-C18:1) (EC 1.3.1.9), encoded by WP_028493715.1 or WP_028494528.1.
- H+ + Nicotinamide adenine dinucleotide phosphate - reduced + Trans-3-cis-11-vacceoyl-[acyl-carrier protein] => Nicotinamide adenine dinucleotide phosphate + Cis-octadec-11-enoyl-[acyl-carrier protein] (n-C18:1) in the cytosol. Enoyl-[acyl-carrier-protein] reductase (NADPH) (n-C18:1) (EC 1.3.1.10), encoded by WP_028493715.1.
- H+ + Nicotinamide adenine dinucleotide phosphate - reduced + Trans-3-cis-9-palmitoleoyl-[acyl-carrier protein] => Cis-hexadec-9-enoyl-[acyl-carrier protein] (n-C16:1) + Nicotinamide adenine dinucleotide phosphate in the cytosol. Enoyl-[acyl-carrier-protein] reductase (NADPH) (n-C16:1) (EC 1.3.1.10), encoded by WP_028493715.1.
- H+ + Nicotinamide adenine dinucleotide phosphate - reduced + Trans-3-cis-7-myristoleoyl-[acyl-carrier protein] => Nicotinamide adenine dinucleotide phosphate + Cis-tetradec-7-enoyl-[acyl-carrier protein] (n-C14:1) in the cytosol. Enoyl-[acyl-carrier-protein] reductase (NADPH) (n-C14:1) (EC 1.3.1.10), encoded by WP_028493715.1.
- H+ + Nicotinamide adenine dinucleotide phosphate - reduced + Trans-3-cis-5-dodecenoyl-[acyl-carrier protein] => Cis-dodec-5-enoyl-[acyl-carrier protein] (n-C12:1) + Nicotinamide adenine dinucleotide phosphate in the cytosol. Enoyl-[acyl-carrier-protein] reductase (NADPH) (n-C12:1) (EC 1.3.1.10), encoded by WP_028493715.1.
- H+ + Nicotinamide adenine dinucleotide phosphate - reduced + Trans-Oct-2-enoyl-[acyl-carrier protein] => Nicotinamide adenine dinucleotide phosphate + Octanoyl-ACP (n-C8:0ACP) in the cytosol. Enoyl-[acyl-carrier-protein] reductase (NADPH) (n-C8:0) (EC 2.3.1.86), encoded by WP_028493715.1.
- H+ + Nicotinamide adenine dinucleotide phosphate - reduced + Trans-Hex-2-enoyl-[acyl-carrier protein] => Hexanoyl-ACP (n-C6:0ACP) + Nicotinamide adenine dinucleotide phosphate in the cytosol. Enoyl-[acyl-carrier-protein] reductase (NADPH) (n-C6:0) (EC 2.3.1.86), encoded by WP_028493715.1.
- But-2-enoyl-[acyl-carrier protein] + H+ + Nicotinamide adenine dinucleotide phosphate - reduced => Butyryl-ACP (n-C4:0ACP) + Nicotinamide adenine dinucleotide phosphate in the cytosol. Enoyl-[acyl-carrier-protein] reductase (NADPH) (n-C4:0) (EC 2.3.1.86), encoded by WP_028493715.1.
- 2 D-Alanine + ATP <=> ADP + D-Alanyl-D-alanine + H+ + Phosphate in the cytosol. D-alanine-D-alanine ligase (reversible) (EC 6.3.2.4), encoded by WP_028494286.1.
- D-Alanyl-D-alanine + ATP + UDP-N-acetylmuramoyl-L-alanyl-D-gamma-glutamyl-meso-2,6-diaminopimelate => ADP + H+ + Phosphate + UDP-N-acetylmuramoyl-L-alanyl-D-glutamyl-meso-2,6-diaminopimeloyl-D-alanyl-D-alanine in the cytosol. UDP-N-acetylmuramoyl-L-alanyl-D-glutamyl-meso-2,6-diaminopimeloyl-D-alanyl-D-alanine synthetase (EC 6.3.2.10), encoded by WP_038050623.1.
- Undecaprenyl phosphate + UDP-N-acetylmuramoyl-L-alanyl-D-glutamyl-meso-2,6-diaminopimeloyl-D-alanyl-D-alanine => Undecaprenyl-diphospho-N-acetylmuramoyl-L-alanyl-D-glutamyl-meso-2,6-diaminopimeloyl-D-alanyl-D-alanine + UMP in the cytosol. Phospho-N-acetylmuramoyl-pentapeptide-transferase (meso-2,6-diaminopimelate) (EC 2.7.8.13), encoded by WP_028492989.1.
- UDP-N-acetyl-D-glucosamine + Undecaprenyl-diphospho-N-acetylmuramoyl-L-alanyl-D-glutamyl-meso-2,6-diaminopimeloyl-D-alanyl-D-alanine => H+ + Undecaprenyl-diphospho-N-acetylmuramoyl-(N-acetylglucosamine)-L-ala-D-glu-meso-2,6-diaminopimeloyl-D-ala-D-ala + UDP in the cytosol. UDP-N-acetylglucosamine-N-acetylmuramyl-(pentapeptide)pyrophosphoryl-undecaprenol N-acetylglucosamine transferase (EC 2.4.1.227), encoded by WP_028492992.1.
- ATP [cytosol] + Coenzyme A [cytosol] + Decanoate (n-C10:0) [periplasm] + H+ [periplasm] => AMP [cytosol] + Decanoyl-CoA (n-C10:0CoA) [cytosol] + H+ [cytosol] + Diphosphate [cytosol]. Fatty-acid-CoA ligase (decanoate transport via vectoral Co-A coupling), encoded by WP_028492834.1 or WP_028492844.1 or WP_028493267.1 or WP_051209139.1.
- ATP [cytosol] + Coenzyme A [cytosol] + Dodecanoate (n-C12:0) [periplasm] + H+ [periplasm] => AMP [cytosol] + Dodecanoyl-CoA (n-C12:0CoA) [cytosol] + H+ [cytosol] + Diphosphate [cytosol]. Fatty-acid-CoA ligase (dodecanoate transport via vectoral Co-A coupling), encoded by WP_028492834.1 or WP_028492844.1 or WP_028493267.1 or WP_051209139.1.
- ATP [cytosol] + Coenzyme A [cytosol] + H+ [periplasm] + Tetradecanoate (n-C14:0) [periplasm] => AMP [cytosol] + H+ [cytosol] + Diphosphate [cytosol] + Tetradecanoyl-CoA (n-C14:0CoA) [cytosol]. Fatty-acid-CoA ligase (tetradecanoate transport via vectoral Co-A coupling), encoded by WP_028492834.1 or WP_028492844.1 or WP_028493267.1 or WP_051209139.1.
- H2O + Tetradecanoyl-CoA (n-C14:0CoA) => Coenzyme A + H+ + Tetradecanoate (n-C14:0) in the cytosol. Fatty-acid-CoA thioesterase (tetradecanoate) (EC 3.1.2.2), encoded by WP_038050602.1.
- ATP [cytosol] + Coenzyme A [cytosol] + H+ [periplasm] + Tetradecenoate (n-C14:1) [periplasm] => AMP [cytosol] + H+ [cytosol] + Diphosphate [cytosol] + Tetradecenoyl-CoA (n-C14:1CoA) [cytosol]. Fatty-acid-CoA ligase (tetradecenoate transport via vectoral Co-A coupling), encoded by WP_028492834.1 or WP_028492844.1 or WP_028493267.1.
- ATP [cytosol] + Coenzyme A [cytosol] + H+ [periplasm] + Hexadecanoate (n-C16:0) [periplasm] => AMP [cytosol] + H+ [cytosol] + Palmitoyl-CoA (n-C16:0CoA) [cytosol] + Diphosphate [cytosol]. Fatty-acid-CoA ligase (hexadecanoate transport via vectoral Co-A coupling), encoded by WP_028492834.1 or WP_028492844.1 or WP_028493267.1 or WP_051209139.1.
- H2O + Palmitoyl-CoA (n-C16:0CoA) => Coenzyme A + H+ + Hexadecanoate (n-C16:0) in the cytosol. Fatty-acid-CoA thioesterase (hexadecanoate) (EC 3.1.2.22), encoded by WP_038050602.1.
- ATP [cytosol] + Coenzyme A [cytosol] + H+ [periplasm] + Hexadecenoate (n-C16:1) [periplasm] => AMP [cytosol] + H+ [cytosol] + Hexadecenoyl-CoA (n-C16:1CoA) [cytosol] + Diphosphate [cytosol]. Fatty-acid-CoA ligase (hexadecenoate transport via vectoral Co-A coupling), encoded by WP_028492834.1 or WP_028492844.1 or WP_028493267.1.
- H2O + Hexadecenoyl-CoA (n-C16:1CoA) => Coenzyme A + H+ + Hexadecenoate (n-C16:1) in the cytosol. Fatty-acid-CoA thioesterase (hexadecenoate), encoded by WP_038050602.1.
- ATP [cytosol] + Coenzyme A [cytosol] + H+ [periplasm] + Octadecanoate (n-C18:0) [periplasm] => AMP [cytosol] + H+ [cytosol] + Diphosphate [cytosol] + Stearoyl-CoA (n-C18:0CoA) [cytosol]. Fatty-acid-CoA ligase (octadecanoate transport via vectoral Co-A coupling), encoded by WP_028492834.1 or WP_028492844.1 or WP_028493267.1.
- ATP [cytosol] + Coenzyme A [cytosol] + H+ [periplasm] + Octadecenoate (n-C18:1) [periplasm] => AMP [cytosol] + H+ [cytosol] + Octadecenoyl-CoA (n-C18:1CoA) [cytosol] + Diphosphate [cytosol]. Fatty-acid-CoA ligase (octadecenoate transport via vectoral Co-A coupling), encoded by WP_028492834.1 or WP_028492844.1 or WP_028493267.1.
- ATP [cytosol] + Coenzyme A [cytosol] + H+ [periplasm] + Hexanoate (n-C6:0) [periplasm] => AMP [cytosol] + H+ [cytosol] + Hexanoyl-CoA (n-C6:0CoA) [cytosol] + Diphosphate [cytosol]. Fatty-acid-CoA ligase (hexanoate transport via vectoral Co-A coupling), encoded by WP_028492834.1 or WP_028492844.1 or WP_028493267.1 or WP_051209139.1.
- ATP [cytosol] + Coenzyme A [cytosol] + H+ [periplasm] + Octanoate (n-C8:0) [periplasm] => AMP [cytosol] + H+ [cytosol] + Octanoyl-CoA (n-C8:0CoA) [cytosol] + Diphosphate [cytosol]. Fatty-acid-CoA ligase (octanoate transport via vectoral Co-A coupling), encoded by WP_028492834.1 or WP_028492844.1 or WP_028493267.1 or WP_051209139.1.
- Acetyl-CoA + D-Glucosamine 1-phosphate => N-Acetyl-D-glucosamine 1-phosphate + Coenzyme A + H+ in the cytosol. Glucosamine-1-phosphate N-acetyltransferase (EC 2.3.1.157), encoded by WP_028494110.1.
- N-Acetyl-D-glucosamine 1-phosphate + H+ + UTP => Diphosphate + UDP-N-acetyl-D-glucosamine in the cytosol. UDP-N-acetylglucosamine diphosphorylase (EC 2.7.7.23), encoded by WP_028494110.1.
- Phosphoenolpyruvate + UDP-N-acetyl-D-glucosamine => Phosphate + UDP-N-acetyl-3-O-(1-carboxyvinyl)-D-glucosamine in the cytosol. UDP-N-acetylglucosamine 1-carboxyvinyltransferase (EC 2.5.1.7), encoded by WP_028494623.1.
- H+ + Nicotinamide adenine dinucleotide phosphate - reduced + UDP-N-acetyl-3-O-(1-carboxyvinyl)-D-glucosamine => Nicotinamide adenine dinucleotide phosphate + UDP-N-acetylmuramate in the cytosol. UDP-N-acetylenolpyruvoylglucosamine reductase (EC 1.3.1.98), encoded by WP_028492994.1.
- L-Alanine + ATP + UDP-N-acetylmuramate => ADP + H+ + Phosphate + UDP-N-acetylmuramoyl-L-alanine in the cytosol. UDP-N-acetylmuramoyl-L-alanine synthetase (EC 6.3.2.8), encoded by WP_028492993.1.
- ATP + D-Glutamate + UDP-N-acetylmuramoyl-L-alanine => ADP + H+ + Phosphate + UDP-N-acetylmuramoyl-L-alanyl-D-glutamate in the cytosol. UDP-N-acetylmuramoyl-L-alanyl-D-glutamate synthetase (EC 6.3.2.9), encoded by WP_028492990.1.
- Meso-2,6-Diaminoheptanedioate + ATP + UDP-N-acetylmuramoyl-L-alanyl-D-glutamate => ADP + H+ + Phosphate + UDP-N-acetylmuramoyl-L-alanyl-D-gamma-glutamyl-meso-2,6-diaminopimelate in the cytosol. UDP-N-acetylmuramoyl-L-alanyl-D-glutamyl-meso-2,6-diaminopimelate synthetase (EC 6.3.2.13), encoded by WP_028493881.1.
- D-Glucose 1-phosphate + H+ + UTP => Diphosphate + UDPglucose in the cytosol. UTP-glucose-1-phosphate uridylyltransferase (irreversible) (EC 2.7.7.9), encoded by WP_028494706.1.
- D-Fructose 6-phosphate + L-Glutamine => D-Glucosamine 6-phosphate + L-Glutamate in the cytosol. Glutamine-fructose-6-phosphate transaminase (EC 2.6.1.16), encoded by WP_028493731.1 or WP_083964884.1.
- D-Glucosamine 1-phosphate <=> D-Glucosamine 6-phosphate in the cytosol. Phosphoglucosamine mutase (EC 5.4.2.10), encoded by WP_028493257.1 or WP_051209262.1.
- D-Glutamate <=> L-Glutamate in the cytosol. Glutamate racemase (EC 5.1.1.3), encoded by WP_028494150.1.
- H2O + Undecaprenyl diphosphate => H+ + Phosphate + Undecaprenyl phosphate in the cytosol. Undecaprenyl-diphosphatase, encoded by WP_028494426.1.
- H2O + Undecaprenyl diphosphate => H+ + Phosphate + Undecaprenyl phosphate in the extracellular space. Undecaprenyl-diphosphatase (periplasm), encoded by WP_028494426.1.